A KEGG organism pathway
Organism: Orcinus orca (killer whale) (Eukaryotes > Animals > Mammals > Artiodactyla)
Projected from a reference pathway through KEGG orthologs, so not all of it need apply to this organism.

[Interactions and regulation (reference wiring, genes placed by orthology)]
L-Noradrenaline activates ADRB1/ADRB2/ADRB3 and ADRA1A/ADRA1B/ADRA1D.
ADRB1/ADRB2/ADRB3 activates 101282939 [GNAS]/101286834 [GNAS].
101282939 [GNAS]/101286834 [GNAS] activates ADCY1 group (ADCY1, ADCY2, ADCY3, ADCY4, ADCY5, ADCY6, ADCY7, ADCY8, ADCY9).
ADCY1 group activates 3',5'-Cyclic AMP.
3',5'-Cyclic AMP activates PRKACA/PRKACB.
PRKACA/PRKACB acts indirectly on VAMP2.
ADRA1A/ADRA1B/ADRA1D activates 101279781 [GNAQ].
101279781 [GNAQ] activates PLCB1 group (PLCB1, PLCB4, PLCB3, PLCB2).
PLCB1 group activates Diacylglycerol and D-myo-Inositol 1,4,5-trisphosphate.
Diacylglycerol activates PRKCA/PRKCB/PRKCG.
D-myo-Inositol 1,4,5-trisphosphate activates ITPR1/ITPR2/ITPR3.
Acetylcholine activates CHRM3.
CHRM3 activates 101279781 [GNAQ].
Calcium cation activates CALM2 group (CALM2, CALML6, CALM3, CALM1, 101282017 [CALM], 101284096 [CALM], 105748632 [CALM], 125961823 [CALM], 125961824 [CALM], 125961825 [CALM], 125961826 [CALM], 125961827 [CALM], 125961828 [CALM]).
Calcium cation acts indirectly on KCNN4, KCNMA1, BEST2 and AQP5.
CALM2 group activates NOS1.
NOS1 activates Nitric oxide.
Nitric oxide activates GUCY1A2 group (GUCY1A2, GUCY1A1, GUCY1B1, 101284510 [GUCY1B]).
GUCY1A2 group activates 3',5'-Cyclic GMP.
3',5'-Cyclic GMP activates PRKG1/PRKG2.
PRKG1/PRKG2 activates CD38/BST1.
CD38/BST1 activates Cyclic ADP-ribose.
Cyclic ADP-ribose activates RYR3.
AQP5 changes state to AQP5.

[Genes]
101288524: pancreatic alpha-amylase isoform X5 [K01176; EC 3.2.1.1]
CD38 (101284537): ADP-ribosyl cyclase/cyclic ADP-ribose hydrolase 1 [K01242; EC 3.2.2.6, 2.4.99.20]
ATP1A1 (101279507): sodium/potassium-transporting ATPase subunit alpha-1 [K01539; EC 7.2.2.13]
ATP1A3 (101280223): sodium/potassium-transporting ATPase subunit alpha-3 isoform X2 [K01539; EC 7.2.2.13]
ATP1A4 (101288540): LOW QUALITY PROTEIN: sodium/potassium-transporting ATPase subunit alpha-4 [K01539; EC 7.2.2.13]
ATP1A2 (101288792): sodium/potassium-transporting ATPase subunit alpha-2 [K01539; EC 7.2.2.13]
ATP1B3 (101277459): sodium/potassium-transporting ATPase subunit beta-3 [K01540]
ATP1B1 (101286190): sodium/potassium-transporting ATPase subunit beta-1 [K01540]
ATP1B2 (101286264): sodium/potassium-transporting ATPase subunit beta-2 [K01540]
ATP1B4 (101286948): protein ATP1B4 isoform X2 [K01540]
CALM2 (101273078): calmodulin-2 [K02183]
CALML6 (101278649): calmodulin-like protein 6 [K02183]
CALM3 (101279979): calmodulin-3 [K02183]
101282017: calmodulin-alpha-like isoform X1 [K02183]
101284096: calmodulin-1-like [K02183]
CALM1 (101285814): calmodulin-1 [K02183]
105748632: LOW QUALITY PROTEIN: myosin light chain 1, skeletal muscle isoform-like [K02183]
125961823: calmodulin-1-like [K02183]
125961824: calmodulin-1-like [K02183]
125961825: calmodulin-1-like [K02183]
125961826: calmodulin-1-like [K02183]
125961827: calmodulin-1-like [K02183]
125961828: calmodulin-1-like [K02183]
PRKCA (101276350): protein kinase C alpha type [K02677; EC 2.7.11.13]
CHRM3 (101287282): muscarinic acetylcholine receptor M3 [K04131]
ADRA1A (101280218): alpha-1A adrenergic receptor [K04135]
ADRA1B (101273086): alpha-1B adrenergic receptor [K04136]
ADRA1D (101282631): alpha-1D adrenergic receptor isoform X1 [K04137]
ADRB1 (101286166): beta-1 adrenergic receptor [K04141]
ADRB2 (101276872): beta-2 adrenergic receptor [K04142]
ADRB3 (101283051): LOW QUALITY PROTEIN: beta-3 adrenergic receptor [K04143]
PRKACA (101272376): cAMP-dependent protein kinase catalytic subunit alpha [K04345; EC 2.7.11.11]
PRKACB (101273911): cAMP-dependent protein kinase catalytic subunit beta isoform X1 [K04345; EC 2.7.11.11]
101282939: guanine nucleotide-binding protein G(s) subunit alpha [K04632]
101286834: guanine nucleotide-binding protein G(s) subunit alpha [K04632]
101279781: guanine nucleotide-binding protein G(q) subunit alpha [K04634]
KCNMA1 (101271854): calcium-activated potassium channel subunit alpha-1 isoform X2 [K04936]
KCNN4 (101275258): potassium intermediate/small conductance calcium-activated channel subfamily N member 4 [K04945]
ITPR1 (101282737): inositol 1,4,5-trisphosphate receptor type 1 isoform X2 [K04958]
ITPR2 (101281155): inositol 1,4,5-trisphosphate receptor type 2 isoform X1 [K04959]
ITPR3 (101280894): inositol 1,4,5-trisphosphate receptor type 3 isoform X1 [K04960]
RYR3 (101269393): ryanodine receptor 3 [K04963]
TRPV6 (101273376): transient receptor potential cation channel subfamily V member 6 [K04975]
SLC9A1 (101272326): sodium/hydrogen exchanger 1 isoform X1 [K05742]
ATP2B3 (101273845): plasma membrane calcium-transporting ATPase 3 isoform X3 [K05850; EC 7.2.2.10]
ATP2B2 (101274437): plasma membrane calcium-transporting ATPase 2 isoform X6 [K05850; EC 7.2.2.10]
ATP2B1 (101279530): plasma membrane calcium-transporting ATPase 1 isoform X2 [K05850; EC 7.2.2.10]
ATP2B4 (101286148): plasma membrane calcium-transporting ATPase 4 isoform X4 [K05850; EC 7.2.2.10]
PLCB1 (101270548): 1-phosphatidylinositol 4,5-bisphosphate phosphodiesterase beta-1 isoform X1 [K05858; EC 3.1.4.11]
PLCB4 (101270961): 1-phosphatidylinositol 4,5-bisphosphate phosphodiesterase beta-4 isoform X1 [K05858; EC 3.1.4.11]
PLCB3 (101274558): 1-phosphatidylinositol 4,5-bisphosphate phosphodiesterase beta-3 isoform X1 [K05858; EC 3.1.4.11]
PLCB2 (101281417): 1-phosphatidylinositol 4,5-bisphosphate phosphodiesterase beta-2 isoform X9 [K05858; EC 3.1.4.11]
PRKG1 (101279276): cGMP-dependent protein kinase 1 isoform X1 [K07376; EC 2.7.11.12]
ADCY1 (101278368): adenylate cyclase type 1 isoform X1 [K08041; EC 4.6.1.1]
ADCY2 (101286207): adenylate cyclase type 2 [K08042; EC 4.6.1.1]
ADCY3 (101283651): adenylate cyclase type 3 isoform X1 [K08043; EC 4.6.1.1]
ADCY4 (101289858): adenylate cyclase type 4 isoform X2 [K08044; EC 4.6.1.1]
ADCY5 (101283178): adenylate cyclase type 5 isoform X2 [K08045; EC 4.6.1.1]
ADCY6 (101273023): adenylate cyclase type 6 isoform X1 [K08046; EC 4.6.1.1]
ADCY7 (101273592): adenylate cyclase type 7 isoform X1 [K08047; EC 4.6.1.1]
ADCY8 (101273171): adenylate cyclase type 8 isoform X1 [K08048; EC 4.6.1.1]
ADCY9 (101281654): adenylate cyclase type 9 [K08049; EC 4.6.1.1]
AQP5 (101285362): aquaporin-5 [K09867]
SLC12A2 (101281929): solute carrier family 12 (sodium/potassium/chloride transporter), member 2 [K10951]
GUCY1A2 (101275975): guanylate cyclase soluble subunit alpha-2 [K12318; EC 4.6.1.2]
GUCY1A1 (101279277): guanylate cyclase soluble subunit alpha-1 [K12318; EC 4.6.1.2]
GUCY1B1 (101279031): guanylate cyclase soluble subunit beta-1 [K12319; EC 4.6.1.2]
101284510: LOW QUALITY PROTEIN: guanylate cyclase soluble subunit beta-2-like [K12319; EC 4.6.1.2]
LPO (101290383): lactoperoxidase isoform X1 [K12550; EC 1.11.1.7]
NOS1 (101273057): nitric oxide synthase, brain [K13240; EC 1.14.13.39]
VAMP2 (101280552): vesicle-associated membrane protein 2 [K13504]
SLC4A2 (101282015): solute carrier family 4 (anion exchanger), member 2 [K13855]
BEST2 (101282670): bestrophin-2 [K13879]
CST3 (101284827): cystatin-C [K13899]
MUC5B (101275460): mucin-5B [K13908]
MUC5AC (125965173): mucin-5AC [K13908]
DMBT1 (101269448): deleted in malignant brain tumors 1 protein [K13912]
LYZ (101287011): lysozyme C [K13915; EC 3.2.1.17]
101280877: cathelicidin antimicrobial peptide [K13916]
101282698: cathelicidin antimicrobial peptide [K13916]
101282948: cathelicidin antimicrobial peptide [K13916]
117198145: cathelicidin antimicrobial peptide [K13916]
BST1 (101284786): ADP-ribosyl cyclase/cyclic ADP-ribose hydrolase 2 isoform X7 [K18152; EC 3.2.2.6, 2.4.99.20]
PRKG2 (101280012): cGMP-dependent protein kinase 2 [K19477; EC 2.7.11.12]
PRKCB (101277002): protein kinase C beta type isoform X1 [K19662; EC 2.7.11.13]
PRKCG (101276418): protein kinase C gamma type isoform X1 [K19663; EC 2.7.11.13]

This pathway is Salivary secretion - Orcinus orca (killer whale).
KEGG pathway oor04970
Class: Organismal Systems > Digestive system

Saliva has manifold functions in maintaining the integrity of the oral tissues, in protecting teeth from caries, in the tasting and ingestion of food, in speech and in the tolerance of tenures, for example. Salivary secretion occurs in response to stimulation by neurotransmitters released from autonomic nerve endings. There are two secretory pathways: protein exocytosis and fluid secretion. Sympathetic stimulation leads to the activation of adenylate cyclase and accumulation of intracellular cAMP. The elevation of cAMP causes the secretion of proteins such as amylase and mucin. In contrast, parasympathetic stimulation activates phospholipase C and causes the elevation of intracellular Ca2+, which leads to fluid secretion; that is, water and ion transport. Ca2+ also induces amylase secretion, but the amount is smaller than that induced by cAMP.
